Organism: Thermosediminibacter oceani DSM 16646, genome GCF_000144645.1 (Clostridia); 8 of 12 orthologous groups of one pathway present.

- MetL1, Aspartate kinase (COG0527; EC 2.7.2.4): TOCE_RS03160 (WP_013275444.1, 393 aa)
  L-aspartate + ATP = 4-phospho-L-aspartate + ADP
- Asd, Aspartate-semialdehyde dehydrogenase (COG0136; EC 1.2.1.11): TOCE_RS03155 (WP_013275443.1, 337 aa)
  L-aspartate 4-semialdehyde + phosphate + NADP(+) = 4-phospho-L-aspartate + NADPH + H(+)
- DapA, 4-hydroxy-tetrahydrodipicolinate synthase (COG0329; EC 4.3.3.7): TOCE_RS00085 (WP_013274866.1, 291 aa)
  L-aspartate 4-semialdehyde + pyruvate = (2S,4S)-4-hydroxy-2,3,4,5-tetrahydrodipicolinate + H2O + H(+)
- DapB, 4-hydroxy-tetrahydrodipicolinate reductase (COG0289; EC 1.17.1.8): TOCE_RS04430 (WP_013275694.1, 251 aa)
  (1) (S)-2,3,4,5-tetrahydrodipicolinate + NAD(+) + H2O = (2S,4S)-4-hydroxy-2,3,4,5-tetrahydrodipicolinate + NADH + H(+). (2) (S)-2,3,4,5-tetrahydrodipicolinate + NADP(+) + H2O = (2S,4S)-4-hydroxy-2,3,4,5-tetrahydrodipicolinate + NADPH + H(+)
- AbgB, N-acetyldiaminopimelate deacetylase (COG1473; EC 3.5.1.47): TOCE_RS09415 (WP_013276619.1, 394 aa)
  N-acetyl-(2S,6S)-2,6-diaminopimelate + H2O = (2S,6S)-2,6-diaminopimelate + acetate
- DapF, Diaminopimelate epimerase (COG0253; EC 5.1.1.7): TOCE_RS05070 (WP_041423872.1, 280 aa)
  (2S,6S)-2,6-diaminopimelate = meso-2,6-diaminopimelate
- LysA, Diaminopimelate decarboxylase (COG0019; EC 4.1.1.20): TOCE_RS05660 (WP_013275937.1, 442 aa)
  meso-2,6-diaminopimelate + H(+) = L-lysine + CO2
- ARO8, 2-aminoadipate aminotransferase (COG1167; EC 2.6.1.39): TOCE_RS11035 (WP_013276906.1, 206 aa), TOCE_RS11135 (WP_013276927.1, 507 aa)
  L-2-aminoadipate + 2-oxoglutarate = 2-oxoadipate + L-glutamate
Not found in this genome: DapD (COG2171), LysX (COG0189), Lys2b (COG3320), Saccharopine reductase (COG1748)

Pathway or system: Lysine biosynthesis.
